Organism: Microterricola gilva. Proteins placed by automatic annotation (unreviewed entries).

Sub-pathway: sn-glycerol 3-phosphate from glycerol
Step 1 of 1: glycerol kinase (EC 2.7.1.30). Genes: glpK (EV379_0594, A0A4Q8AKE1), glpK (EV379_1582, A0A4Q8AMT2)
  glycerol + ATP = sn-glycerol 3-phosphate + ADP + H(+) [RHEA:21644]

Pathway: glycerol degradation via glycerol kinase pathway (polyol metabolism) in Microterricola gilva.
